A KEGG organism pathway
Organism: Agromyces aureus (Prokaryotes > Bacteria > Actinomycetota > Agromyces)
The steps and any description are KEGG's general ones. This genome's genes are matched to them by orthology.

Reaction sequence 1
1) UDP => dUDP. dUDP + Thioredoxin disulfide + H2O <=> Thioredoxin + UDP (R02018, EC 1.17.4.1). Catalysed by ribonucleoside-diphosphate reductase alpha chain: ATC03_03475; ribonucleoside-diphosphate reductase beta chain: ATC03_03480.
2) dUDP <=> dUTP. ATP + dUDP <=> ADP + dUTP (R02331, EC 2.7.4.6). Catalysed by nucleoside-diphosphate kinase: ATC03_09860.
3) dUTP => dUMP. dUTP + H2O <=> dUMP + Diphosphate (R02100, EC 3.6.1.23). Catalysed by dUTP diphosphatase: ATC03_09220.
4) dUMP => dTMP. dUMP + 5,10-Methylenetetrahydrofolate <=> Dihydrofolate + dTMP (R02101, EC 2.1.1.45). Catalysed by thymidylate synthase: ATC03_12730.
5) dTMP => dTDP. ATP + dTMP <=> ADP + dTDP (R02094, EC 2.7.4.9). Catalysed by dTMP kinase: ATC03_14940.
6) dTDP <=> dTTP. ATP + dTDP <=> ADP + dTTP (R02093, EC 2.7.4.6). Catalysed by nucleoside-diphosphate kinase: ATC03_09860.

Reaction sequence 2
1) UMP <=> UDP. ATP + UMP <=> ADP + UDP (R00158, EC 2.7.4.22). Catalysed by uridylate kinase: pyrH (ATC03_08525).
2) UDP <=> UTP. ATP + UDP <=> ADP + UTP (R00156, EC 2.7.4.6). Catalysed by nucleoside-diphosphate kinase: ATC03_09860.
3) UTP => CTP. ATP + UTP + Ammonia <=> ADP + Orthophosphate + CTP (R00571, EC 6.3.4.2). Catalysed by CTP synthase: ATC03_12380. Alternatively: ATP + UTP + L-Glutamine + H2O <=> ADP + Orthophosphate + CTP + L-Glutamate (R00573, EC 6.3.4.2). Catalysed by CTP synthase: ATC03_12380.
4) CTP <=> CDP. ATP + CDP <=> ADP + CTP (R00570, EC 2.7.4.6). Catalysed by nucleoside-diphosphate kinase: ATC03_09860.

Reaction sequence 3
1) ADP => dADP. dADP + Thioredoxin disulfide + H2O <=> Thioredoxin + ADP (R02017, EC 1.17.4.1). Catalysed by ribonucleoside-diphosphate reductase alpha chain: ATC03_03475; ribonucleoside-diphosphate reductase beta chain: ATC03_03480.
2) dADP => dATP. ATP + dADP <=> ADP + dATP (R01137, EC 2.7.4.6). Catalysed by nucleoside-diphosphate kinase: ATC03_09860.
3) New starting compound: GDP => dGDP. dGDP + Thioredoxin disulfide + H2O <=> GDP + Thioredoxin (R02019, EC 1.17.4.1). Catalysed by ribonucleoside-diphosphate reductase alpha chain: ATC03_03475; ribonucleoside-diphosphate reductase beta chain: ATC03_03480.
4) dGDP => dGTP. ATP + dGDP <=> ADP + dGTP (R01857, EC 2.7.4.6). Catalysed by nucleoside-diphosphate kinase: ATC03_09860.
5) New starting compound: CDP => dCDP. dCDP + Thioredoxin disulfide + H2O <=> Thioredoxin + CDP (R02024, EC 1.17.4.1). Catalysed by ribonucleoside-diphosphate reductase alpha chain: ATC03_03475; ribonucleoside-diphosphate reductase beta chain: ATC03_03480.
6) dCDP <=> dCTP. ATP + dCDP <=> ADP + dCTP (R02326, EC 2.7.4.6). Catalysed by nucleoside-diphosphate kinase: ATC03_09860.
7) New starting compound: UDP => dUDP. Reaction R02018 (ATC03_03475, ATC03_03480), as in step 1 of reaction sequence 1.
8) dUDP <=> dUTP. Reaction R02331 (ATC03_09860), as in step 2 of reaction sequence 1.

Reaction sequence 4
1) L-Glutamine => Carbamoyl phosphate. 2 ATP + L-Glutamine + HCO3- + H2O <=> 2 ADP + Orthophosphate + L-Glutamate + Carbamoyl phosphate (R00575, EC 6.3.5.5). Catalysed by carbamoyl-phosphate synthase large subunit: carB (ATC03_09515); carbamoyl-phosphate synthase small subunit: ATC03_09510.
2) Carbamoyl phosphate => N-Carbamoyl-L-aspartate. Carbamoyl phosphate + L-Aspartate <=> Orthophosphate + N-Carbamoyl-L-aspartate (R01397, EC 2.1.3.2). Catalysed by aspartate carbamoyltransferase catalytic subunit: ATC03_09495.
3) N-Carbamoyl-L-aspartate <=> (S)-Dihydroorotate. (S)-Dihydroorotate + H2O <=> N-Carbamoyl-L-aspartate (R01993, EC 3.5.2.3). Catalysed by dihydroorotase: ATC03_09500, ATC03_18415.
4) (S)-Dihydroorotate <=> Orotate. (S)-Dihydroorotate + Quinone <=> Orotate + Hydroquinone (R01868, EC 1.3.5.2). Catalysed by dihydroorotate dehydrogenase: ATC03_11480.
5) Orotate + 5-Phospho-alpha-D-ribose 1-diphosphate <=> Orotidine 5'-phosphate. Orotidine 5'-phosphate + Diphosphate <=> Orotate + 5-Phospho-alpha-D-ribose 1-diphosphate (R01870, EC 2.4.2.10). Catalysed by orotate phosphoribosyltransferase: ATC03_18245.
6) Orotidine 5'-phosphate => UMP. Orotidine 5'-phosphate <=> UMP + CO2 (R00965, EC 4.1.1.23). Catalysed by orotidine-5'-phosphate decarboxylase: ATC03_09520.

Reaction sequence 5 (genes listed for only part of it)
1) Uracil <=> 5,6-Dihydrouracil. Reaction R00978 or R00977. No gene is listed for this step.
2) 5,6-Dihydrouracil <=> 3-Ureidopropionate. 5,6-Dihydrouracil + H2O <=> 3-Ureidopropionate (R02269, EC 3.5.2.2). Catalysed by dihydropyrimidinase: ATC03_18325.
3) 3-Ureidopropionate => beta-Alanine. 3-Ureidopropionate + H2O <=> beta-Alanine + CO2 + Ammonia (R00905, EC 3.5.1.6). Catalysed by beta-ureidopropionase: ATC03_18330.
4) New starting compound: Thymine <=> (R)-5,6-Dihydrothymine. Reaction R01415 or R11026. No gene is listed for this step.
5) (R)-5,6-Dihydrothymine <=> (R)-3-Ureidoisobutyrate. (R)-5,6-Dihydrothymine + H2O <=> (R)-3-Ureidoisobutyrate (R03055, EC 3.5.2.2). Catalysed by dihydropyrimidinase: ATC03_18325.
6) (R)-3-Ureidoisobutyrate => (R)-3-Amino-2-methylpropanoate. (R)-3-Ureidoisobutyrate + H2O <=> (R)-3-Amino-2-methylpropanoate + CO2 + Ammonia (R04666, EC 3.5.1.6). Catalysed by beta-ureidopropionase: ATC03_18330.

Further reactions
Uracil => UMP. UMP + Diphosphate <=> Uracil + 5-Phospho-alpha-D-ribose 1-diphosphate (R00966, EC 2.4.2.9). Catalysed by uracil phosphoribosyltransferase: ATC03_01535; pyrimidine operon attenuation protein / uracil phosphoribosyltransferase: ATC03_09490.
UMP => Uridine. UMP + H2O <=> Uridine + Orthophosphate (R00963, EC 3.1.3.5). Catalysed by 5'-nucleotidase: ATC03_16115; 5'-nucleotidase: ATC03_18225.
Uracil <=> Pseudouridine 5'-phosphate. Uracil + D-Ribose 5-phosphate <=> Pseudouridine 5'-phosphate + H2O (R01055, EC 4.2.1.70). Catalysed by pseudouridylate synthase: ATC03_14525.
Uridine => Uracil. Uridine + H2O <=> Uracil + D-Ribose (R01080, EC 3.2.2.3). Catalysed by inosine/uridine nucleosidase: ATC03_18235.
dUMP => dUDP. ATP + dUMP <=> ADP + dUDP (R02098, EC 2.7.4.9). Catalysed by dTMP kinase: ATC03_14940.
dUMP => Deoxyuridine. dUMP + H2O <=> Deoxyuridine + Orthophosphate (R02102, EC 3.1.3.5). Catalysed by 5'-nucleotidase: ATC03_16115; 5'-nucleotidase: ATC03_18225.
Deoxyuridine => dUMP. ATP + Deoxyuridine <=> ADP + dUMP (R02099, EC 2.7.1.21). Catalysed by thymidine kinase: ATC03_05560.
Deoxyuridine <=> Uracil. Deoxyuridine + Orthophosphate <=> Uracil + 2-Deoxy-D-ribose 1-phosphate (R02484, EC 2.4.2.4). Catalysed by thymidine phosphorylase: ATC03_14370.
dTMP => Thymidine. dTMP + H2O <=> Thymidine + Orthophosphate (R01569, EC 3.1.3.5). Catalysed by 5'-nucleotidase: ATC03_16115; 5'-nucleotidase: ATC03_18225.
Thymidine => dTMP. ATP + Thymidine <=> ADP + dTMP (R01567, EC 2.7.1.21). Catalysed by thymidine kinase: ATC03_05560.
Thymidine <=> Thymine + 2-Deoxy-D-ribose 1-phosphate. Thymidine + Orthophosphate <=> Thymine + 2-Deoxy-D-ribose 1-phosphate (R01570, EC 2.4.2.4). Catalysed by thymidine phosphorylase: ATC03_14370.
dTTP => dTMP. dTTP + H2O <=> dTMP + Diphosphate (R11323, EC 3.6.1.-). Catalysed by nucleoside triphosphate pyrophosphatase: ATC03_14320.
UTP => UMP. UTP + H2O <=> UMP + Diphosphate (R00662, EC 3.6.1.-). Catalysed by nucleoside triphosphate pyrophosphatase: ATC03_14320.
CTP => CMP. CTP + H2O <=> CMP + Diphosphate (R00515, EC 3.6.1.-). Catalysed by nucleoside triphosphate pyrophosphatase: ATC03_14320.
CMP => Cytidine. CMP + H2O <=> Cytidine + Orthophosphate (R00511, EC 3.1.3.5). Catalysed by 5'-nucleotidase: ATC03_16115; 5'-nucleotidase: ATC03_18225.
CMP <=> CDP. ATP + CMP <=> ADP + CDP (R00512, EC 2.7.4.25). Catalysed by CMP/dCMP kinase: ATC03_12340.
dCMP => Deoxycytidine. dCMP + H2O <=> Deoxycytidine + Orthophosphate (R01664, EC 3.1.3.5). Catalysed by 5'-nucleotidase: ATC03_16115; 5'-nucleotidase: ATC03_18225.
dCMP <=> dCDP. ATP + dCMP <=> ADP + dCDP (R01665, EC 2.7.4.25). Catalysed by CMP/dCMP kinase: ATC03_12340.
2'-Deoxy-5-hydroxymethylcytidine-5'-diphosphate => 2'-Deoxy-5-hydroxymethylcytidine-5'-triphosphate. 2'-Deoxy-5-hydroxymethylcytidine-5'-diphosphate + ATP <=> 2'-Deoxy-5-hydroxymethylcytidine-5'-triphosphate + ADP (R00139, EC 2.7.4.6). Catalysed by nucleoside-diphosphate kinase: ATC03_09860.
Deoxycytidine => Deoxyuridine. Deoxycytidine + H2O <=> Deoxyuridine + Ammonia (R02485, EC 3.5.4.5). Catalysed by cytidine deaminase: ATC03_14375.
dCTP => dUTP. dCTP + H2O <=> dUTP + Ammonia (R02325, EC 3.5.4.13). Catalysed by dCTP deaminase: ATC03_19170.
Cytidine => Uridine. Cytidine + H2O <=> Uridine + Ammonia (R01878, EC 3.5.4.5). Catalysed by cytidine deaminase: ATC03_14375.

This pathway is Pyrimidine metabolism - Agromyces aureus.
KEGG pathway agy00240
Class: Metabolism > Nucleotide metabolism

Modules complete in this genome
Pyrimidine ribonucleotide biosynthesis, UMP => UDP/UTP,CDP/CTP (M00052)
Deoxyribonucleotide biosynthesis, ADP/GDP/CDP/UDP => dATP/dGTP/dCTP/dUTP (M00053)
Pyrimidine deoxyribonucleotide biosynthesis, UDP => dTTP (M00938)
